L-glutamate biosynthesis via GLT pathway in Diaporthe ampelina

Class: Amino-acid biosynthesis. Proteins placed by automatic annotation (unreviewed entries).

Sub-pathway: L-glutamate from 2-oxoglutarate and L-glutamine (NAD(+) route)
Step 1 of 1: glutamate synthase (NADH) (EC 1.4.1.14). Genes: UCDDA912_g01876 (A0A0G2HTG8)
  2 L-glutamate + NAD(+) = L-glutamine + 2-oxoglutarate + NADH + H(+) [RHEA:13753]
